ABA biosynthesis and mediated signaling

Organism: Jatropha curcas
Source: Plant Reactome R-JCU-3899368

Inferred computationally, by protein orthology, from the curated rice pathway; names of forms and residue numbers follow that pathway's proteins.

Parent pathway: Hormone signaling, transport, and metabolism
Child pathways:
- Abscisic acid biosynthesis
- Abscisic acid (ABA) mediated signaling

Members (sub-pathways included) (21): JcCA0005391.10, JcCA0075601.10, JcCA0116261.10, JcCA0126401.10, JcCA0153201.20, JcCA0155001.30, JcCA0296331.20, JcCA0297521.10, JcCA0304071.10, JcCA0305581.10, JcCA0316001.10, JcCB0045051.10, JcCB0115651.10, JcCB0117661.10, JcCB0217501.10, JcCB0269811.10, JcCB0295461.10, JcCB0355951.10, JcCB0380761.10, JcCB0456101.10, JcCB0551851.10